A KEGG organism pathway
Organism: Amphibacillus xylanus (Prokaryotes > Bacteria > Bacilli > Amphibacillus)
The steps and any description are KEGG's general ones. This genome's genes are matched to them by orthology.

[Reactions]
  3-Oxohexanoyl-CoA <=> Butanoyl-CoA + Acetyl-CoA. Acetyl-CoA + Butanoyl-CoA <=> CoA + 3-Oxohexanoyl-CoA (R01177, EC 2.3.1.9). Catalysed by acetyl-CoA C-acetyltransferase: AXY_13160.
  Acetoacetyl-CoA <=> Acetyl-CoA. 2 Acetyl-CoA <=> CoA + Acetoacetyl-CoA (R00238, EC 2.3.1.9). Catalysed by acetyl-CoA C-acetyltransferase: AXY_13160.
  Primary alcohol <=> Aldehyde. Primary alcohol + NAD+ <=> Aldehyde + NADH + H+ (R00623, EC 1.1.1.1). Catalysed by acetaldehyde dehydrogenase / alcohol dehydrogenase: adhE (AXY_03010); alcohol dehydrogenase, propanol-preferring: AXY_05920, adh (AXY_14160).
  Aldehyde <=> Fatty acid. Aldehyde + NAD+ + H2O <=> Fatty acid + NADH + H+ (R00631, EC 1.2.1.3). Catalysed by aldehyde dehydrogenase (NAD+): aldH (AXY_02850).

This pathway is Fatty acid degradation - Amphibacillus xylanus.
KEGG pathway axl00071
Class: Metabolism > Lipid metabolism
